UDP-N-acetyl-alpha-D-glucosamine biosynthesis in Syphacia muris

Class: Nucleotide-sugar biosynthesis. Proteins placed by automatic annotation (unreviewed entries).

Sub-pathway: N-acetyl-alpha-D-glucosamine 1-phosphate from alpha-D-glucosamine 6-phosphate (route I)
Step 1 of 2: glucosamine-phosphate N-acetyltransferase (EC 2.3.1.4). Genes: A0A0N5AK78, A0A0N5B097
  D-glucosamine 6-phosphate + acetyl-CoA = N-acetyl-D-glucosamine 6-phosphate + CoA + H(+) [RHEA:10292]
Step 2 of 2: phosphoacetylglucosamine mutase (EC 5.4.2.3). Genes: A0A0N5AUN0
  N-acetyl-alpha-D-glucosamine 1-phosphate = N-acetyl-D-glucosamine 6-phosphate [RHEA:23804]
